Organism: Paenibacillus agaridevorans. Proteins placed by automatic annotation (unreviewed entries).

Sub-pathway: (S)-lactate from pyruvate
Step 1 of 1: L-lactate dehydrogenase (EC 1.1.1.27). Genes: ldh (PAT3040_03701, A0A2R5F0G9)
  (S)-lactate + NAD(+) = pyruvate + NADH + H(+) [RHEA:23444]

Pathway: pyruvate fermentation to lactate (fermentation) in Paenibacillus agaridevorans.
